Purine metabolism - Levilactobacillus acidifarinae DSM 19394
KEGG pathway lacd00230
Organism: Levilactobacillus acidifarinae DSM 19394
Derived from the reference map by orthology, which does not show that the pathway is active here.
Only part of this genome's gene assignments is listed here.
Class: Metabolism > Nucleotide metabolism

Reactions:
  Xanthosine 5'-phosphate => GMP. ATP + Xanthosine 5'-phosphate + Ammonia <=> AMP + Diphosphate + GMP (R01230, EC 6.3.5.2). Catalysed by GMP synthase (glutamine-hydrolysing): guaA (JCM15949_19740).
  Xanthosine 5'-phosphate => GMP. ATP + Xanthosine 5'-phosphate + L-Glutamine + H2O <=> AMP + Diphosphate + GMP + L-Glutamate (R01231, EC 6.3.5.2). Catalysed by GMP synthase (glutamine-hydrolysing): guaA.
  Hypoxanthine => IMP. IMP + Diphosphate <=> Hypoxanthine + 5-Phospho-alpha-D-ribose 1-diphosphate (R01132, EC 2.4.2.8). Catalysed by hypoxanthine phosphoribosyltransferase: hpt (JCM15949_06060).
  Xanthine => Xanthosine 5'-phosphate. Xanthosine 5'-phosphate + Diphosphate <=> Xanthine + 5-Phospho-alpha-D-ribose 1-diphosphate (R02142, EC 2.4.2.8). Catalysed by hypoxanthine phosphoribosyltransferase: hpt.
  Guanine => GMP. GMP + Diphosphate <=> Guanine + 5-Phospho-alpha-D-ribose 1-diphosphate (R01229, EC 2.4.2.8). Catalysed by hypoxanthine phosphoribosyltransferase: hpt.
